MapMan bin: Cytoskeleton organisation > microfilament network > myosin microfilament-based motor protein activities
Species: Lotus japonicus
Database: MapMan bin assignment (PLAZA 5.0)
Identifier: 20.2.4
Parent bin: Cytoskeleton organisation > microfilament network
Child terms with annotated genes: Cytoskeleton organisation > microfilament network > myosin microfilament-based motor protein activities > class XI myosin (8); Cytoskeleton organisation > microfilament network > myosin microfilament-based motor protein activities > class VIII myosin (4); Cytoskeleton organisation > microfilament network > myosin microfilament-based motor protein activities > myosin receptor (MyoB) (6); Cytoskeleton organisation > microfilament network > myosin microfilament-based motor protein activities > myosin adaptor protein (MadA) (4); Cytoskeleton organisation > microfilament network > myosin microfilament-based motor protein activities > myosin adaptor protein (MadB) (4)

Cytoskeleton organisation > microfilament network > myosin microfilament-based motor protein activities > class XI myosin (8):
- Lj3g0006465
- Lj2g0016818
- Lj5g0022163
- Lj5g0000503
- Lj1g0027248
- Lj5g0016610
- Lj4g0006759
- Lj5g0002637

Cytoskeleton organisation > microfilament network > myosin microfilament-based motor protein activities > class VIII myosin (4):
Lj3g0008611, Lj5g0006945, Lj3g0021160, Lj2g0009687

Cytoskeleton organisation > microfilament network > myosin microfilament-based motor protein activities > myosin receptor (MyoB) (6):
Lj4g0013415, Lj1g0016910, Lj1g0008175, LjContig00141g0020815, Lj5g0019344, Lj4g0012513

Cytoskeleton organisation > microfilament network > myosin microfilament-based motor protein activities > myosin adaptor protein (MadA) (4):
- Lj1g0012332
- Lj1g0024770
- Lj3g0006167
- Lj6g0003087

Cytoskeleton organisation > microfilament network > myosin microfilament-based motor protein activities > myosin adaptor protein (MadB) (4):
Lj6g0004666 Lj4g0003401 Lj5g0022242 Lj4g0001127
